Anthocyanin biosynthesis (delphinidin 3-O-glucoside)

Organism: Nelumbo nucifera
Source: Plant Reactome R-NNU-1119514; GO: anthocyanin-containing compound metabolic process (GO:0046283)

Inferred computationally, by protein orthology, from the curated rice pathway; names of forms and residue numbers follow that pathway's proteins.

Part of: Secondary metabolism

Steps:

Reaction 1: leucodelphinidin+O2+alpha-ketoglutarate->delphinidin+H2O+CO2+succinate
Inputs: leucodelphinidin + O2 + 2OG
Outputs: delphinidin + H2O + CO2 + SUCCA
Compartment: cytosol
Catalyst: Homologues of anthocyanidin dioxygenase (LOC_Os01g27490), dioxygenase activity
Where:
  leucodelphinidin = flavan-3,3',4,4',5,5',7-heptol
  2OG = 2-oxoglutarate(2-)
  SUCCA = succinate(2-)
  Homologues of anthocyanidin dioxygenase (LOC_Os01g27490) = any of NNU_04767-RA, NNU_04784-RA, NNU_19543-RA, NNU_24753-RA, NNU_26588-RA

Genes (5): NNU_04767-RA, NNU_04784-RA, NNU_19543-RA, NNU_24753-RA, NNU_26588-RA